# Multi-process regulation > PEB protein-dependent signalling > regulatory protein (PEBP)

Organism: Quercus lobata
Source: MapMan bin assignment (PLAZA 5.0)

Genes assigned to this bin (6):
BFT, E12A11, LOC115954085, LOC115978953, LOC115991977, LOC115992019

Identifier: 27.8.1
Parent bin: Multi-process regulation > PEB protein-dependent signalling
